Pathway: Cyanoamino acid metabolism - Spirosoma radiotolerans
KEGG pathway srd00460
Organism: Spirosoma radiotolerans (Prokaryotes > Bacteria > Bacteroidota > Spirosoma)
Genes are placed on KEGG's reference pathway by orthology. The organism may not use every step.
Only part of this genome's gene assignments is listed here.
Class: Metabolism > Metabolism of other amino acids

## Reactions
  alpha-Aminopropiononitrile => Alanine. alpha-Aminopropiononitrile + 2 H2O <=> Alanine + Ammonia (R03542, EC 3.5.5.1). Catalysed by nitrilase: SD10_10580.
  gamma-Amino-gamma-cyanobutanoate => Glutamate. gamma-Amino-gamma-cyanobutanoate + 2 H2O <=> Glutamate + Ammonia (R01887, EC 3.5.5.1). Catalysed by nitrilase: SD10_10580.
  L-Asparagine => L-Aspartate. L-Asparagine + H2O <=> L-Aspartate + Ammonia (R00485, EC 3.5.1.1). Catalysed by L-asparaginase: SD10_12540.
  3-Cyano-L-alanine => gamma-Glutamyl-beta-cyanoalanine. 3-Cyano-L-alanine + L-Glutamate <=> gamma-Glutamyl-beta-cyanoalanine + H2O (R03970, EC 2.3.2.2). Catalysed by gamma-glutamyltranspeptidase / glutathione hydrolase: SD10_07015, SD10_16230, SD10_21790.
  3-Aminopropiononitrile => gamma-Glutamyl-beta-aminopropiononitrile. 3-Aminopropiononitrile + L-Glutamate <=> gamma-Glutamyl-beta-aminopropiononitrile + H2O (R03971, EC 2.3.2.2). Catalysed by gamma-glutamyltranspeptidase / glutathione hydrolase: SD10_07015, SD10_16230, SD10_21790.
  Dhurrin => (S)-4-Hydroxymandelonitrile. Dhurrin + H2O <=> (S)-4-Hydroxymandelonitrile + beta-D-Glucose (R10035, EC 3.2.1.21). Catalysed by beta-glucosidase: SD10_15865; beta-glucosidase: SD10_12825.
  Glycine <=> L-Serine. 5,10-Methylenetetrahydrofolate + Glycine + H2O <=> Tetrahydrofolate + L-Serine (R00945, EC 2.1.2.1). Catalysed by glycine hydroxymethyltransferase: glyA (SD10_00370).
  Prunasin => Mandelonitrile. Prunasin + H2O <=> Mandelonitrile + D-Glucose (R02558, EC 3.2.1.21). Catalysed by beta-glucosidase: SD10_15865; beta-glucosidase: SD10_12825.
  Amygdalin => Prunasin. Prunasin + D-Glucose <=> Amygdalin + H2O (R02985, EC 3.2.1.21). Catalysed by beta-glucosidase: SD10_15865; beta-glucosidase: SD10_12825.
  Lotaustralin => (2R)-2-Hydroxy-2-methylbutanenitrile. Lotaustralin + H2O <=> (2R)-2-Hydroxy-2-methylbutanenitrile + beta-D-Glucose (R10039, EC 3.2.1.21). Catalysed by beta-glucosidase: SD10_15865; beta-glucosidase: SD10_12825.
  Linamarin => Acetone cyanohydrin. Linamarin + H2O <=> Acetone cyanohydrin + beta-D-Glucose (R10040, EC 3.2.1.21). Catalysed by beta-glucosidase: SD10_15865; beta-glucosidase: SD10_12825.
